Integrated stress response (ISR) signaling pathway - Cronobacter universalis
KEGG pathway cui04156
Organism: Cronobacter universalis (Prokaryotes > Bacteria > Enterobacteria > Cronobacter)
Projected from a reference pathway through KEGG orthologs, so not all of it need apply to this organism.
Only part of this genome's gene assignments is listed here.
Class: Cellular Processes > Cell growth and death

Genes
  dnaK (AFK65_03270): molecular chaperone DnaK [K04043]
  groEL (AFK65_17350): molecular chaperone GroEL [K04077; EC 5.6.1.7]
  AFK65_05280: heat-shock protein Hsp90 [K04079]
  AFK65_17445: histidine kinase [K04079]
  AFK65_11405: transporter [K07232; EC 4.3.2.7]
  AFK65_05905: tRNA-Met [K14230]
